# Folate biosynthesis - Aerococcus urinaehominis
KEGG pathway auh00790
Organism: Aerococcus urinaehominis (Prokaryotes > Bacteria > Bacilli > Aerococcus)
Projected from a reference pathway through KEGG orthologs, so not all of it need apply to this organism.
Class: Metabolism > Metabolism of cofactors and vitamins

Reactions
* Dihydropteroate => Dihydrofolate. ATP + Dihydropteroate + L-Glutamate <=> ADP + Orthophosphate + Dihydrofolate (R02237, EC 6.3.2.12, 6.3.2.17). Catalysed by dihydrofolate synthase / folylpolyglutamate synthase: AWM75_06235.
* Dihydrofolate <=> Tetrahydrofolate. Tetrahydrofolate + NAD+ <=> Dihydrofolate + NADH + H+ (R00936, EC 1.5.1.3). Catalysed by dihydrofolate reductase: AWM75_01230.
* Dihydrofolate <=> Tetrahydrofolate. Tetrahydrofolate + NADP+ <=> Dihydrofolate + NADPH + H+ (R00939, EC 1.5.1.3). Catalysed by dihydrofolate reductase: AWM75_01230.
* Dihydrofolate <=> Folate. Dihydrofolate + NAD+ <=> Folate + NADH + H+ (R02235, EC 1.5.1.3). Catalysed by dihydrofolate reductase: AWM75_01230.
* Folate => Tetrahydrofolate. Tetrahydrofolate + 2 NAD+ <=> Folate + 2 NADH + 2 H+ (R00937, EC 1.5.1.3). Catalysed by dihydrofolate reductase: AWM75_01230.
* Tetrahydrofolate <=> THF-L-glutamate. ATP + Tetrahydrofolate + L-Glutamate <=> ADP + Orthophosphate + THF-L-glutamate (R00942, EC 6.3.2.17). Catalysed by dihydrofolate synthase / folylpolyglutamate synthase: AWM75_06235.
* Folate => Tetrahydrofolate. Tetrahydrofolate + 2 NADP+ <=> Folate + 2 NADPH + 2 H+ (R00940, EC 1.5.1.3). Catalysed by dihydrofolate reductase: AWM75_01230.
* Dihydrofolate <=> Folate. Dihydrofolate + NADP+ <=> Folate + NADPH + H+ (R02236, EC 1.5.1.3). Catalysed by dihydrofolate reductase: AWM75_01230.
* 7,8-Dihydrobiopterin => Tetrahydrobiopterin. Tetrahydrobiopterin + NADP+ <=> 7,8-Dihydrobiopterin + NADPH + H+ (R11765, EC 1.5.1.3). Catalysed by dihydrofolate reductase: AWM75_01230.
* THF-polyglutamate <=> THF-polyglutamate. ATP + THF-polyglutamate(n) + L-Glutamate <=> ADP + Orthophosphate + THF-polyglutamate(n+1) (R04241, EC 6.3.2.17). Catalysed by dihydrofolate synthase / folylpolyglutamate synthase: AWM75_06235.
